One subsystem of phaeogem Pleurocladia lacustris, a genome-scale metabolic model of Pleurocladia lacustris: 5 reactions and 16 genes.

reaction | equation | compartment | EC | gene rule | PMID
Nicotinate D-ribonucleotide:pyrophosphate phosphoribosyltransferase | H2O + nicotinate + 5-phospho-α-D-ribose 1-diphosphate + ATP -> β-nicotinate D-ribonucleotide + diphosphate + ADP + phosphate | cytosol | - | P_lacustris_contig602_12569_1 | -
nicotinate-nucleotide adenylyltransferase | β-nicotinate D-ribonucleotide + ATP + H+ -> nicotinate adenine dinucleotide + diphosphate | cytosol | - | (P_lacustris_contig284_8271_1) or (P_lacustris_contig2245_6662_1) or (P_lacustris_contig215_6331_1) | -
Deamido-NAD+:L-glutamine amido-ligase (AMP-forming) | ATP + nicotinate adenine dinucleotide + L-glutamine + H2O -> H+ + L-glutamate + AMP + diphosphate + NAD+ | cytosol | - | (P_lacustris_contig225_6678_1 and P_lacustris_contig225_6677_1) or (P_lacustris_contig225_6677_1) or (P_lacustris_contig225_6678_1) | -
Nicotinamide ribonucleotide phosphohydrolase | β-nicotinamide D-ribonucleotide + H2O -> 1-(β-D ribofuranosyl)nicotinamide + phosphate | cytosol | - | (P_lacustris_contig1009_172_1) or (P_lacustris_contig1157_1206_1) or (P_lacustris_contig70_13615_1) or (P_lacustris_contig233_6974_1) or (P_lacustris_contig860_15099_1) or (P_lacustris_contig658_13172_1) or (P_lacustris_contig40_10015_1) or (P_lacustris_contig188_5173_1) or (P_lacustris_contig797_14535_1) | -
N-Ribosylnicotinamide ribohydrolase | 1-(β-D ribofuranosyl)nicotinamide + H2O -> D-ribofuranose + nicotinamide + H+ | cytosol | - | P_lacustris_contig1429_2982_1 | -

Subsystem: pyridine nucleotide cycling (plants)